Coenzyme A biosynthesis in Serinibacter salmoneus

Class: Cofactor biosynthesis. Proteins placed by automatic annotation (unreviewed entries).

Sub-pathway: CoA from (R)-pantothenate
Step 1 of 5: pantothenate kinase (EC 2.7.1.33). Genes: coaA (ATL40_0521, A0A2A9CX04)
  (R)-pantothenate + ATP = (R)-4'-phosphopantothenate + ADP + H(+) [RHEA:16373]
Step 3 of 5: phosphopantothenoylcysteine decarboxylase (EC 4.1.1.36); phosphopantothenate--cysteine ligase (CTP) (EC 6.3.2.5). Genes: coaBC (ATL40_1218, A0A2A9D1C6)
  N-[(R)-4-phosphopantothenoyl]-L-cysteine + H(+) = (R)-4'-phosphopantetheine + CO2 [RHEA:16793]
  (R)-4'-phosphopantothenate + L-cysteine + CTP = N-[(R)-4-phosphopantothenoyl]-L-cysteine + CMP + diphosphate + H(+) [RHEA:19397]
Step 4 of 5: pantetheine-phosphate adenylyltransferase (EC 2.7.7.3). Genes: coaD (ATL40_1720, A0A2A9D0F8)
  (R)-4'-phosphopantetheine + ATP + H(+) = 3'-dephospho-CoA + diphosphate [RHEA:19801]
Step 5 of 5: dephospho-CoA kinase (EC 2.7.1.24). Genes: coaE (ATL40_1307, A0A2A9CZ68)
  3'-dephospho-CoA + ATP = ADP + CoA + H(+) [RHEA:18245]
